Organism: Mus musculus
Source: Rat Genome Database disease ontology annotations
Evidence codes: ISO sequence orthology

Genes annotated directly (1):
- Prps1 (phosphoribosyl pyrophosphate synthetase 1): ISO from CTD; ISO from OMIM; ISO from ClinVar PMID:24033266

Disease: phosphoribosylpyrophosphate synthetase superactivity
An inherited metabolic disorder characterized by increased synthesis of phosphoribosylpyrophosphate resulting in increased production of uric acid and purine that has material basis in X-linked recessive inheritance of mutations in PRPS1 on Xq22.3 that result in increased activity of the gene. The mild form of the disease has late-juvenile or early adult onset while the more severe form has infantile or early-childhood onset.
Identifier: DOID:0111260
Synonyms: gout, PRPS-related; PRPP synthetase superactivity; PRPS1 superactivity
Parent terms: is a X-linked recessive disease; is a purine-pyrimidine metabolic disorder
